Path2Models BMID000000142356: Xylene degradation
Organism: Streptomyces hygroscopicus subsp. jinggangensis (strain 5008)
9 reactions and 7 genes.
The model assigns no subsystems; reactions are grouped by the KEGG pathway of their KEGG reaction, so a group may be only a fragment of its pathway. Arrows are two-way because the pipeline did not curate directions.

- H(+) + NADH(2-) + acetyl-CoA(4-) <-> CoA + acetaldehyde + NAD(+) in the intracellular. acetaldehyde:NAD+ oxidoreductase (CoA-acetylating) (EC 1.2.1.10), encoded by SHJG_1488. KEGG R00228.
- H(+) + NADH(2-) + p-tolualdehyde <-> 4-methylbenzyl alcohol + NAD(+) in the intracellular. 4-Methylbenzyl alcohol:NAD+ oxidoreductase (EC 1.1.1.90), encoded by SHJG_8698. KEGG R05282.
- H(+) + NADH(2-) + m-tolualdehyde <-> 3-methylbenzyl alcohol + NAD(+) in the intracellular. R05347 (EC 1.1.1.90), encoded by SHJG_8698. KEGG R05347.
- H(+) + NADH(2-) + o-tolualdehyde <-> 2-Methylbenzyl alcohol + NAD(+) in the intracellular. R05348 (EC 1.1.1.90), encoded by SHJG_8698. KEGG R05348.
- H(+) + NADH(2-) + dioxygen + p-cumate <-> cis-5,6-dihydroxy-4-isopropylcyclohexa-1,3-dienecarboxylate + NAD(+) in the intracellular. R05247 (EC 1.13.11.-, 1.14.12.-), encoded by SHJG_2825 or SHJG_3371. KEGG R05247.
- H2O + m-tolualdehyde + NADP(+) <-> H(+) + H(+) + m-toluate + NADPH in the intracellular. R05664 (EC 1.2.1.28, 1.2.1.7), encoded by SHJG_0167 or SHJG_2353. KEGG R05664.
- H2O + NADP(+) + o-tolualdehyde <-> H(+) + H(+) + NADPH + o-toluate in the intracellular. R05663 (EC 1.2.1.28, 1.2.1.7), encoded by SHJG_0167 or SHJG_2353. KEGG R05663.
- H2O + p-tolualdehyde + NADP(+) <-> H(+) + H(+) + p-toluate + NADPH in the intracellular. p-Methylbenzaldehyde:NADP+ oxidoreductase (EC 1.2.1.28, 1.2.1.7), encoded by SHJG_0167 or SHJG_2353. KEGG R05289.
- 2-Hydroxy-5-methyl-cis,cis-muconate <-> 5-methyl-2-oxo-3-hexene-1,6-dioate in the intracellular. 2-Hydroxy-5-methyl-cis,cis-muconate 2-Oxo-5-methyl-cis-muconate isomerase (EC 5.3.2.-), encoded by SHJG_4688. KEGG R05389.